Bacterial secretion system - Fimbriimonas ginsengisoli
KEGG pathway fgi03070
Organism: Fimbriimonas ginsengisoli (Prokaryotes > Bacteria > Armatimonadota > Fimbriimonas)
Derived from the reference map by orthology, which does not show that the pathway is active here.
Class: Environmental Information Processing > Membrane transport

[Genes]
- OP10G_3185: outer membrane efflux protein [K12340]
- OP10G_1042: outer membrane efflux protein [K12340]
- OP10G_0769: outer membrane efflux protein [K12340]
- OP10G_2622: general secretion pathway protein D [K02453]
- OP10G_2412: S-protein secretion component D [K02453]
- OP10G_4206: general secretion pathway protein D [K02453]
- OP10G_1750: general secretion pathway protein F [K02455]
- OP10G_0506: general secretion pathway protein G [K02456]
- OP10G_4198: General secretion pathway protein G [K02456]
- OP10G_4200: general secretion pathway protein I [K02458]
- OP10G_2613: Type IV fimbrial assembly, ATPase PilB [K02454; EC 7.4.2.8]
- OP10G_4196: Type IV fimbrial assembly, ATPase PilB [K02454; EC 7.4.2.8]
- OP10G_3709: Protein-export membrane protein SecD [K12257]
- OP10G_0057: preprotein translocase subunit SecE [K03073]
- OP10G_2955: hypothetical protein [K03075]
- OP10G_0600: preprotein translocase, SecY subunit [K03076]
- OP10G_2772: Inner membrane protein translocase component YidC [K03217]
- OP10G_0765: preprotein translocase subunit SecA [K03070; EC 7.4.2.8]
- OP10G_1999: signal recognition particle-docking protein FtsY [K03110]
- OP10G_4031: Signal recognition particle, subunit Ffh SRP54 [K03106; EC 3.6.5.4]
- OP10G_4466: putative Sec-independent protein translocase [K03116]
- OP10G_1975: twin arginine-targeting protein translocase TatC [K03118]
- OP10G_4539: type VI secretion system effector, Hcp1 family [K11903]
